L-lysine biosynthesis via DAP pathway in Faecalibacterium duncaniae

Class: Amino-acid biosynthesis. Proteins placed by automatic annotation (unreviewed entries).

Sub-pathway: (S)-tetrahydrodipicolinate from L-aspartate
Step 1 of 4: aspartate kinase (EC 2.7.2.4). Genes: FAEPRAA2165_02142 (C7H759)
  L-aspartate + ATP = 4-phospho-L-aspartate + ADP [RHEA:23776]
Step 3 of 4: 4-hydroxy-tetrahydrodipicolinate synthase (EC 4.3.3.7). Genes: dapA (FAEPRAA2165_02313, C7H7M9)
  L-aspartate 4-semialdehyde + pyruvate = (2S,4S)-4-hydroxy-2,3,4,5-tetrahydrodipicolinate + H2O + H(+) [RHEA:34171]
Step 4 of 4: 4-hydroxy-tetrahydrodipicolinate reductase (EC 1.17.1.8). Genes: dapB (FAEPRAA2165_02312, C7H7M8)
  (S)-2,3,4,5-tetrahydrodipicolinate + NADP(+) + H2O = (2S,4S)-4-hydroxy-2,3,4,5-tetrahydrodipicolinate + NADPH + H(+) [RHEA:35331]
  (S)-2,3,4,5-tetrahydrodipicolinate + NAD(+) + H2O = (2S,4S)-4-hydroxy-2,3,4,5-tetrahydrodipicolinate + NADH + H(+) [RHEA:35323]

Sub-pathway: LL-2,6-diaminopimelate from (S)-tetrahydrodipicolinate (aminotransferase route)
Step 1 of 1: LL-diaminopimelate aminotransferase (EC 2.6.1.83). Genes: dapL (FAEPRAA2165_01392, C7H522)
  (2S,6S)-2,6-diaminopimelate + 2-oxoglutarate = (S)-2,3,4,5-tetrahydrodipicolinate + L-glutamate + H2O + H(+) [RHEA:23988]

Sub-pathway: DL-2,6-diaminopimelate from LL-2,6-diaminopimelate
Step 1 of 1: diaminopimelate epimerase (EC 5.1.1.7). Genes: dapF (FAEPRAA2165_01393, C7H523)
  (2S,6S)-2,6-diaminopimelate = meso-2,6-diaminopimelate [RHEA:15393]
